L-phenylalanine biosynthesis in Neomoorella glycerini

Class: Amino-acid biosynthesis. Proteins placed by automatic annotation (unreviewed entries).

Sub-pathway: phenylpyruvate from prephenate
Step 1 of 1: prephenate dehydratase (EC 4.2.1.51). Genes: pheA (MGLY_31350, A0A6I5ZUK5)
  prephenate + H(+) = 3-phenylpyruvate + CO2 + H2O [RHEA:21648]
